Organism: Cytobacillus solani. Proteins placed by automatic annotation (unreviewed entries).

Sub-pathway: CO(2) and NH(3) from carbamoyl phosphate
Step 1 of 1: carbamate kinase (EC 2.7.2.2). Genes: AN957_23105 (A0A0Q3TDF8), AN957_24370 (A0A0Q3TE32)
  hydrogencarbonate + NH4(+) + ATP = carbamoyl phosphate + ADP + H2O + H(+) [RHEA:10152]

Pathway: carbamoyl phosphate degradation (metabolic intermediate metabolism) in Cytobacillus solani.
